A KEGG organism pathway
Organism: Castanea sativa (European chestnut) (Eukaryotes > Plants > Eudicots > Beech family)
Derived from the reference map by orthology, which does not show that the pathway is active here.
Only part of this genome's gene assignments is listed here.

Reactions
gamma-L-Glutamyl-L-cysteine => Glutathione. ATP + gamma-L-Glutamyl-L-cysteine + Glycine <=> ADP + Orthophosphate + Glutathione (R00497, EC 6.3.2.3). Catalysed by glutathione synthase: 142629634.
5-Oxoproline => L-Glutamate. ATP + 5-Oxoproline + 2 H2O <=> ADP + Orthophosphate + L-Glutamate (R00251, EC 3.5.2.9). Catalysed by 5-oxoprolinase (ATP-hydrolysing): 142643096.
Glutathione => Glutathione disulfide. Hydrogen peroxide + 2 Glutathione <=> Glutathione disulfide + 2 H2O (R00274, EC 1.11.1.9). Catalysed by glutathione peroxidase: 142611588, 142612293, 142630411.
Glutathione => Cys-Gly + L-Glutamate. Glutathione + H2O <=> Cys-Gly + L-Glutamate (R00494, EC 3.4.19.13). Catalysed by gamma-glutamyltranspeptidase / glutathione hydrolase / leukotriene-C4 hydrolase: 142621557, 142626233.
Cys-Gly => Glycine + L-Cysteine. Cys-Gly + H2O <=> L-Cysteine + Glycine (R00899, EC 3.4.11.1, 3.4.11.2). Catalysed by leucyl aminopeptidase: 142615303; aminopeptidase N: 142613832.
Glutathione + L-Amino acid => (5-L-Glutamyl)-L-amino acid + Cys-Gly. Glutathione + L-Amino acid <=> Cys-Gly + (5-L-Glutamyl)-L-amino acid (R01262, EC 2.3.2.2). Catalysed by gamma-glutamyltranspeptidase / glutathione hydrolase / leukotriene-C4 hydrolase: 142621557, 142626233.
R-S-Glutathione => R-S-Cysteinylglycine + L-Glutamate. R-S-Glutathione + H2O <=> R-S-Cysteinylglycine + L-Glutamate (R03916, EC 2.3.2.2). Catalysed by gamma-glutamyltranspeptidase / glutathione hydrolase / leukotriene-C4 hydrolase: 142621557, 142626233.
R-S-Cysteinylglycine => S-Substituted L-cysteine + Glycine. R-S-Cysteinylglycine + H2O <=> S-Substituted L-cysteine + Glycine (R04951, EC 3.4.11.1, 3.4.11.2). Catalysed by leucyl aminopeptidase: 142615303; aminopeptidase N: 142613832.
Glutathione => Glutathione disulfide. 2 Glutathione + ROOH <=> Glutathione disulfide + H2O + ROH (R12578, EC 1.11.1.27). Catalysed by peroxiredoxin 6: 142623461.
Tryparedoxin => Tryparedoxin disulfide. 2'-Deoxyribonucleoside diphosphate + Tryparedoxin disulfide + H2O <=> Ribonucleoside diphosphate + Tryparedoxin (R08363, EC 1.17.4.1). Catalysed by ribonucleoside-diphosphate reductase subunit M1: 142625572.
Trypanothione => Trypanothione disulfide. 2'-Deoxyribonucleoside diphosphate + Trypanothione disulfide + H2O <=> Ribonucleoside diphosphate + Trypanothione (R08364, EC 1.17.4.1). Catalysed by ribonucleoside-diphosphate reductase subunit M1: 142625572.
NADP+ => NADPH. beta-D-Glucose 6-phosphate + NADP+ <=> D-Glucono-1,5-lactone 6-phosphate + NADPH + H+ (R02736, EC 1.1.1.363, 1.1.1.49). Catalysed by glucose-6-phosphate 1-dehydrogenase: 142618078, 142628243.
Ascorbate => Dehydroascorbate. Ascorbate + Hydrogen peroxide <=> Dehydroascorbate + 2 H2O (R00644, EC 1.11.1.11). Catalysed by L-ascorbate peroxidase: 142609560.
L-Ornithine => Putrescine. L-Ornithine <=> Putrescine + CO2 (R00670, EC 4.1.1.17). Catalysed by ornithine decarboxylase: 142621773.

This pathway is Glutathione metabolism - Castanea sativa (European chestnut).
KEGG pathway csaa00480
Class: Metabolism > Metabolism of other amino acids
